A KEGG organism pathway
Organism: Ctenopharyngodon idella (grass carp) (Eukaryotes > Animals > Fishes > Cypriniformes)
Genes are placed on KEGG's reference pathway by orthology. The organism may not use every step.

Genes:
* ampd3b (127499645): AMP deaminase 3b isoform X1 [K01490; EC 3.5.4.6]
* 127499647: AMP deaminase 3-like [K01490; EC 3.5.4.6]
* ampd3a (127515455): AMP deaminase 3 isoform X1 [K01490; EC 3.5.4.6]
* ampd2b (127516991): AMP deaminase 2 isoform X1 [K01490; EC 3.5.4.6]
* ampd1 (127517201): AMP deaminase 1 [K01490; EC 3.5.4.6]
* ampd2a (127521141): AMP deaminase 2 isoform X1 [K01490; EC 3.5.4.6]
* atp1a2a (127495907): sodium/potassium-transporting ATPase subunit alpha-2 [K01539; EC 7.2.2.13]
* atp1a3b (127496972): sodium/potassium-transporting ATPase subunit alpha-3b isoform X1 [K01539; EC 7.2.2.13]
* atp1a3a (127501162): sodium/potassium-transporting ATPase subunit alpha-3a [K01539; EC 7.2.2.13]
* 127513878: sodium/potassium-transporting ATPase subunit alpha-1-like [K01539; EC 7.2.2.13]
* 127513882: sodium/potassium-transporting ATPase subunit alpha-1 [K01539; EC 7.2.2.13]
* atp1a1a.4 (127513886): sodium/potassium-transporting ATPase subunit alpha-1a.4 [K01539; EC 7.2.2.13]
* 127513889: sodium/potassium-transporting ATPase subunit alpha-1-like [K01539; EC 7.2.2.13]
* atp1a1b (127518628): sodium/potassium-transporting ATPase subunit alpha-1b [K01539; EC 7.2.2.13]
* eno2 (127501459): gamma-enolase isoform X1 [K01689; EC 4.2.1.11]
* eno1a (127505073): enolase 1a, (alpha) isoform X1 [K01689; EC 4.2.1.11]
* eno3 (127505601): beta-enolase [K01689; EC 4.2.1.11]
* eno1b (127514027): enolase 1b, (alpha) [K01689; EC 4.2.1.11]
* fmn2b (127523588): formin-2 [K02184]
* daam1a (127498286): disheveled-associated activator of morphogenesis 1 isoform X1 [K04512]
* daam2 (127499136): disheveled-associated activator of morphogenesis 2 isoform X1 [K04512]
* daam1b (127502132): disheveled-associated activator of morphogenesis 1b isoform X1 [K04512]
* thbs3a (127496826): thrombospondin-3a [K04659]
* thbs3b (127500553): thrombospondin-3b [K04659]
* thbs4b (127504030): thrombospondin-4-B [K04659]
* thbs4a (127513055): thrombospondin-4a [K04659]
* comp (127522560): cartilage oligomeric matrix protein [K04659]
* thbs2b (127524023): thrombospondin-2 [K04659]
* thbs2a (127525217): thrombospondin-2 [K04659]
* dcn (127510815): decorin [K04660]
* lama2 (127502981): laminin, alpha 1/2 [K05637]
* actb2 (127508367): actin, cytoplasmic 2 [K05692]
* actb1 (127509863): actin, cytoplasmic 1 [K05692]
* 127523799: LOW QUALITY PROTEIN: vinculin-like [K05700]
* vcla (127524668): vinculin a isoform X1 [K05700]
* fn1a (127518558): fibronectin 1a [K05717]
* 127495450: integrin beta-1-like isoform X1 [K05719]
* itgb1a (127505736): integrin beta-1a isoform X1 [K05719]
* myl1 (127519308): myosin light chain 1 [K05738]
* diaph1 (127525679): diaphanous 1 [K05740]
* diaph2 (127494738): diaphanous 2 [K05741]
* diaph3 (127522490): diaphanous 3 [K05745]
* 127503221: spectrin alpha, non-erythrocytic (fodrin) [K06114]
* 127524381: spectrin alpha, non-erythrocytic (fodrin) [K06114]
* sptbn5 (127499037): spectrin beta chain, non-erythrocytic 5 [K06115]
* 127499295: spectrin beta chain, non-erythrocytic 4-like isoform X1 [K06115]
* sptbn4a (127513383): spectrin beta chain, non-erythrocytic 4 [K06115]
* sptbn1 (127522349): spectrin beta chain, non-erythrocytic 1 isoform X1 [K06115]
* col1a2 (127501255): collagen type I alpha [K06236]
* col1a1a (127509112): collagen type I alpha [K06236]
* col1a1b (127523768): collagen type I alpha [K06236]
* col4a4 (127495557): collagen alpha-4(IV) chain [K06237]
* col4a3 (127495558): collagen alpha-5(IV) chain [K06237]
* col4a6 (127515375): collagen alpha-6(IV) chain isoform X1 [K06237]
* col4a5 (127515376): collagen alpha-5(IV) chain [K06237]
* col4a2 (127518262): collagen alpha-2(IV) chain [K06237]
* col4a1 (127518263): collagen alpha-1(IV) chain [K06237]
* col6a4a (127497420): collagen alpha-6(VI) chain [K06238]
* col6a3 (127518593): uncharacterized protein LOC127518593 [K06238]
* col6a2 (127522633): LOW QUALITY PROTEIN: collagen alpha-2(VI) chain [K06238]
* col6a1 (127522663): collagen alpha-1(VI) chain [K06238]
* 127524378: collagen alpha-6(VI) chain-like isoform X1 [K06238]
* 127524379: collagen alpha-6(VI) chain-like isoform X1 [K06238]
* agrn (127504458): agrin [K06254]
* hspg2 (127504832): basement membrane-specific heparan sulfate proteoglycan core protein isoform X1 [K06255]
* dag1 (127520688): dystroglycan 1 [K06265]
* tln2b (127507182): talin-2 [K06271]
* tln2a (127516077): talin-2a [K06271]
* tln1 (127521777): talin-1 isoform X1 [K06271]
* zyx (127497868): zyxin [K06273]
* itga2b (127509557): integrin alpha-IIb [K06476]
* itga1 (127520903): integrin alpha-1 [K06480]
* 127520902: integrin alpha-2-like isoform X1 [K06481]
* itga3a (127509693): integrin alpha-3 isoform X1 [K06482]
* itga3b (127523681): integrin alpha-3b isoform X1 [K06482]
* itga4 (127519261): integrin alpha-4 isoform X1 [K06483]
* itga5 (127504742): integrin alpha-5 [K06484]
* itga6l (127494666): integrin alpha-6 [K06485]
* itga6b (127510363): integrin alpha-6b isoform X1 [K06485]
* itga6a (127519066): integrin alpha-6 isoform X1 [K06485]
* itgav (127518234): integrin alpha-V [K06487]
* itgb3a (127509660): integrin beta-3a [K06493]
* itgb3b (127523850): integrin beta-3b [K06493]
* itgb4 (127517632): integrin beta-4 isoform X1 [K06525]
* itga7 (127522921): integrin alpha-7 isoform X1 [K06583]
* itga8 (127497582): integrin alpha-8 [K06584]
* itga9 (127524786): integrin alpha-9 isoform X1 [K06585]
* itga10 (127496797): integrin alpha-10 [K06586]
* itga11b (127507179): integrin alpha-11 [K06587]
* itga11a (127516603): integrin alpha-11a isoform X1 [K06587]
* itgb5 (127518685): integrin beta-5 isoform X1 [K06588]
* itgb6 (127522314): integrin beta-6 [K06589]
* itgb7 (127514686): integrin beta-7 [K06590]
* itgb8 (127501404): integrin beta-8 isoform X1 [K06591]
* fbn1 (127499672): fibrillin 1 [K06825]
* dsg2.1 (127501842): LOW QUALITY PROTEIN: desmoglein-2.1 [K07597]
* dsg2l (127506264): desmoglein-2 isoform X1 [K07597]
* 127506268: desmoglein-2-like isoform X1 [K07597]
* 127506316: desmoglein-2-like [K07597]
* dsc2l (127502144): desmocollin 2 like [K07601]
* viml (127502708): vimentin like [K07606]
* vimr1 (127503729): vimentin [K07606]
* vim (127506167): vimentin [K07606]
* desma (127518564): desmin a isoform X1 [K07610]
* lmnl3 (127505561): lamin B [K07611]
* lmnb1 (127520569): lamin B [K07611]
* lmnb2 (127521895): lamin B [K07611]
* col9a2 (127501025): collagen type IX alpha [K08131]
* 127501480: collagen type IX alpha [K08131]
* col9a3 (127505390): collagen type IX alpha [K08131]
* col9a1a (127522343): collagen type IX alpha [K08131]
* col9a1b (127524965): collagen type IX alpha [K08131]
* capn3a (127498978): calpain-3 [K08573; EC 3.4.22.54]
* ank2a (127509872): ankyrin-2 [K09255]
* csrp1a (127505405): cysteine and glycine-rich protein 1a [K09377]
* csrp2 (127510925): cysteine and glycine-rich protein 2 [K09377]
* csrp1b (127514929): cysteine and glycine-rich protein 1b [K09377]
* csrp3 (127516119): cysteine and glycine-rich protein 3 [K09377]
* jupb (127501406): junction plakoglobin [K10056]
* jupa (127522180): junction plakoglobin a [K10056]
* 127512736: myosin regulatory light chain 2 [K10351]
* 127513170: myosin regulatory light chain 2 [K10351]
* myl2b (127518134): myosin regulatory light chain 2 [K10351]
* 127509789: LOW QUALITY PROTEIN: myosin-9-like [K10352]
* myh10 (127513960): myosin-10 isoform X1 [K10352]
* myh9a (127513974): myosin-9a isoform X1 [K10352]
* myh11a (127514374): myosin-11a isoform X1 [K10352]
* capza1a (127514980): F-actin-capping protein subunit alpha-1a [K10364]
* capza1b (127517406): F-actin-capping protein subunit alpha-1b [K10364]
* capzb (127521356): F-actin-capping protein subunit beta isoform X1 [K10365]
* dmd (127512898): dystrophin [K10366]
* 127507494: troponin I, slow skeletal muscle-like [K10371]
* tnnt1 (127509303): troponin T, slow skeletal muscle [K10372]
* tpm3 (127500733): tropomyosin alpha-3 chain isoform X1 [K10373]
* tpm1 (127506661): tropomyosin alpha-1 chain isoform X1 [K10373]
* tpma (127516055): tropomyosin alpha-1 chain isoform X1 [K10373]
* tpm2 (127521779): tropomyosin beta chain isoform X1 [K10373]
* wu:fi04e12 (127502070): desmoplakin isoform X1 [K10381]
* dspa (127522625): desmoplakin isoform X1 [K10381]
* plecb (127496624): LOW QUALITY PROTEIN: plectin [K10388]
* pleca (127501137): plectin a isoform X1 [K10388]
* trim54 (127502060): tripartite motif-containing protein 54 [K10653]
* trim101 (127505549): tripartite motif containing 101 isoform X1 [K10654]
* trim55b (127506288): tripartite motif-containing protein 55b isoform X1 [K10654]
* trim55a (127524853): tripartite motif-containing protein 55a isoform X1 [K10654]
* trim63a (127513910): E3 ubiquitin-protein ligase TRIM63a [K10655; EC 2.3.2.27]
* 127507184: troponin I, fast skeletal muscle-like [K12043]
* tnni2a.2 (127507626): troponin I type 2a (skeletal, fast), tandem duplicate 2 [K12043]
* 127507627: troponin I, fast skeletal muscle-like [K12043]
* 127515841: troponin I, fast skeletal muscle-like [K12043]
* tnnt2b (127514885): troponin T, cardiac muscle isoforms [K12045]
* actc1b (127498899): actin, alpha cardiac muscle 1b [K12314]
* actc2 (127501809): actin, alpha, cardiac muscle 2 [K12314]
* actc1a (127502701): actin, alpha cardiac muscle 1a [K12314]
* acte1 (127507577): beta-actin-like protein 2 [K12314]
* acta1a (127512561): actin alpha 1, skeletal muscle a [K12314]
* acta1b (127524410): actin alpha 1, skeletal muscle b [K12314]
* mybpc1 (127510471): myosin-binding protein C, slow-type [K12557]
* mybpc2a (127509136): myosin binding protein Ca isoform X1 [K12558]
* sgcd (127504236): delta-sarcoglycan [K12563]
* sgcg (127495289): gamma-sarcoglycan [K12564]
* sgca (127524167): alpha-sarcoglycan [K12565]
* ttn.2 (127519253): titin isoform X1 [K12567; EC 2.7.11.1]
* ttn.1 (127519254): LOW QUALITY PROTEIN: titin [K12567; EC 2.7.11.1]
* mybpc3 (127516384): myosin-binding protein C, cardiac-type [K12568]
* emd (127504782): emerin [K12569]
* lmna (127497888): lamin A/C [K12641]
* pkp2 (127510808): plakophilin 2 [K12642]
* myl7 (127518083): myosin regulatory light chain 7 [K12754]
* myl9a (127504795): myosin regulatory light polypeptide 9 isoform X1 [K12755]
* myl9b (127514242): myosin regulatory light polypeptide 9b [K12755]
* mylpfa (127509741): myosin regulatory light chain 11 [K12758]
* mylpfb (127523970): myosin regulatory light chain 2, skeletal muscle isoform X1 [K12758]
* sdc3 (127500945): syndecan 3 [K16337]
* sdc4 (127514240): syndecan 4 [K16338]
* 127498276: thrombospondin 1 [K16857]
* 127498300: thrombospondin 1 [K16857]
* thbs1b (127502113): thrombospondin 1 [K16857]
* fbln1 (127507320): fibulin-1 isoform X1 [K17307]
* fbln2 (127522833): LOW QUALITY PROTEIN: fibulin-2 [K17307]
* 127506203: obscurin-like isoform X1 [K17531; EC 2.7.11.1]
* myh6 (127501910): myosin heavy chain 6/7 [K17751]
* neb (127518411): nebulin isoform X1 [K18267]
* sun1b (127509697): SUN domain-containing protein 1 isoform X1 [K19347]
* lbr (127502536): Delta14-sterol reductase (lamin-B receptor) [K19532; EC 1.3.1.70]
* col11a1b (127502182): collagen, type XI, alpha 1b [K19721]
* ldb3b (127524092): LIM domain-binding protein 3b isoform X1 [K19867]
* myot (127494297): myotilin [K19875]
* zmp:0000000930 (127497632): telethonin [K19879]
* tcap (127508417): telethonin [K19879]
* actn2b (127498924): alpha-actinin-2b isoform X1 [K21073]
* actn3a (127504380): alpha-actinin-3a [K21073]
* actn3b (127515121): alpha-actinin-3b [K21073]
* syne3 (127499085): nesprin-3 [K21761]
* mypn (127525456): myopalladin [K22028]
* sspn (127499439): sarcospan [K22194]
* fbn3 (127521471): fibrillin-2b isoform X1 [K23342]
* sptbn2 (127512256): spectrin beta, non-erythrocytic 2 [K23932]
* fmnl2a (127518792): formin-like protein 2 isoform X1 [K23957]
* 127498241: inverted formin-2 [K23958]
* snta1 (127513942): alpha-syntrophin [K24063]
* sntb1 (127497762): beta-1-syntrophin [K24064]
* 127515803: synaptopodin-2 [K24066]
* 127498500: myosin heavy chain, fast skeletal muscle-like [K24220]
* 127521334: myosin heavy chain, fast skeletal muscle isoform X1 [K24220]
* fhl3a (127497085): four and a half LIM domains protein 3 [K24414]
* nrap (127524099): nebulin-related-anchoring protein [K24421]
* nebl (127506195): nebulette [K25865]
* dtna (127506197): dystrobrevin alpha [K26998]
* sgce (127501262): epsilon-sarcoglycan [K27061]
* 127514759: zeta-sarcoglycan [K27062]
* ckmb (127495087): creatine kinase, muscle b [K27382; EC 2.7.3.2]
* flnca (127507313): filamin-C isoform X1 [K27393]
* 127521347: transmembrane protein 43 [K27488]

Name of this pathway: Cytoskeleton in muscle cells - Ctenopharyngodon idella (grass carp)
KEGG pathway cide04820
Class: Cellular Processes > Cell motility
